Citric Acid Cycle in Cryobacterium psychrotolerans CGMCC 1 5382
Subsystem of EMBL GEMs Cryobacterium psychrotolerans CGMCC 1 5382, a genome-scale metabolic model of Cryobacterium psychrotolerans CGMCC 1 5382. It holds 14 reactions and 17 genes.
The model file names no subsystems; reactions are grouped by the subsystem or pathway that their identifiers have in BiGG, VMH, KEGG or MetaCyc, so a group may be only a fragment of its pathway.

1. Oxoglutarate dehydrogenase (dihydrolipoamide S-succinyltransferase), EC 2.3.1.61
   CoA + S Succinyldihydrolipoamide -> Succinyl-CoA + Dihydrolipoamide  (cytosol)
   Genes: WP_092321827.1 or WP_092324684.1

2. Succinyl-CoA synthetase (ADP-forming), EC 6.2.1.5
   ATP + CoA + Succinate <-> ADP + Phosphate + Succinyl-CoA  (cytosol)
   Genes: WP_092322276.1 and WP_092322459.1

3. Fumarate reductase, EC 1.3.99.1
   2-Demethylmenaquinol 8 + Fumarate -> 2-Demethylmenaquinone 8 + Succinate  (cytosol)
   Genes: WP_092323199.1 and WP_092323200.1 and WP_092323202.1 and WP_092323203.1

4. Fumarase, EC 4.2.1.2
   Fumarate + H2O <-> L-Malate  (cytosol)
   Genes: WP_092321262.1

5. Malate dehydrogenase, EC 1.1.1.37
   L-Malate + NAD+ <-> H+ + NADH + Oxaloacetate  (cytosol)
   Genes: WP_092321107.1

6. Citrate synthase, EC 2.3.3.3
   Acetyl-CoA + H2O + Oxaloacetate -> Citrate + CoA + H+  (cytosol)
   Genes: WP_092321352.1 or WP_092323234.1

7. Aconitase, EC 4.2.1.3
   Citrate <-> Isocitrate  (cytosol)
   Genes: WP_092324706.1

8. Isocitrate dehydrogenase (NADP), EC 1.1.1.42
   Isocitrate + NADP+ <-> 2-Oxoglutarate + CO2 + NADPH  (cytosol)
   Genes: WP_092322260.1

9. 2 oxoglutarate decarboxylase, EC 4.1.1.71
   2-Oxoglutarate + H+ -> CO2 + Succinic semialdehyde  (cytosol)
   Genes: WP_092323040.1

10. Citrate lyase, EC 4.1.3.6
   Citrate -> Acetate + Oxaloacetate  (cytosol)
   Genes: WP_092323908.1

11. Malate dehydrogenase (ubiquinone 8 as acceptor)
   L-Malate + Ubiquinone-8 -> Oxaloacetate + Ubiquinol-8  (cytosol)
   Genes: WP_092325162.1

12. Malate dehydrogenase (menaquinone 8 as acceptor)
   L-Malate + Menaquinone 8 -> Menaquinol 8 + Oxaloacetate  (cytosol)
   Genes: WP_092325162.1

13. Fumarate reductase
   Fumarate + Menaquinol 8 -> Menaquinone 8 + Succinate  (cytosol)
   Genes: WP_092323199.1 and WP_092323200.1 and WP_092323202.1 and WP_092323203.1

14. Succinate dehydrogenase, EC 1.3.5.1
   FADH2 + Fumarate -> FAD + Succinate  (cytosol)
   Genes: WP_092323199.1 and WP_092323200.1 and WP_092323202.1 and WP_092323203.1